Organism: Thauera propionica. Proteins placed by automatic annotation (unreviewed entries).

Sub-pathway: dinitrogen from nitrate
Step 4 of 4: nitrous-oxide reductase (EC 1.7.2.4). Genes: nosZ (CGK74_12675, A0A235EWV0)
  N2 + 2 Fe(III)-[cytochrome c] + H2O = nitrous oxide + 2 Fe(II)-[cytochrome c] + 2 H(+) [RHEA:43108]

Pathway: nitrate reduction (denitrification) (nitrogen metabolism) in Thauera propionica.
